# Protein homeostasis > proteolysis > metallopeptidase activities > aminopeptidase activities > M17-class leucyl aminopeptidase (LAP)

Organism: Carica papaya
Source: MapMan bin assignment (PLAZA 5.0)

Genes assigned to this bin (1):
- Cpa.g.sc46.155

Identifier: 19.4.5.6.3
Parent bin: Protein homeostasis > proteolysis > metallopeptidase activities > aminopeptidase activities
